Organism: Leptobrachium leishanense. Proteins placed by automatic annotation (unreviewed entries).

Sub-pathway: protein N(6)-(lipoyl)lysine from lipoate
Step 2 of 2: lipoyl amidotransferase (EC 2.3.1.200). Genes: LIPT1 (A0A8C5LWH5)
  N(6)-[(R)-lipoyl]-L-lysyl-[glycine-cleavage complex H protein] + L-lysyl-[lipoyl-carrier protein] = L-lysyl-[glycine-cleavage complex H protein] + N(6)-[(R)-lipoyl]-L-lysyl-[lipoyl-carrier protein] [RHEA:16413]
  (R)-lipoyl-5'-AMP + L-lysyl-[lipoyl-carrier protein] = N(6)-[(R)-lipoyl]-L-lysyl-[lipoyl-carrier protein] + AMP + 2 H(+) [RHEA:20473]

Pathway: protein lipoylation via exogenous pathway (protein modification) in Leptobrachium leishanense.
